1241978.5 (emmamglass/ProbioticsAndWomensHealth): Tyrosine metabolism
Organism: Chryseobacterium bernardetii
11 reactions and 19 genes.
The model file names no subsystems; reactions are grouped by the subsystem or pathway that their identifiers have in BiGG, VMH, KEGG or MetaCyc, so a group may be only a fragment of its pathway.
The model names genes by KEGG entries, such as mtv:RVBD_0781. These are probably homologs, not this organism's own genes.

reaction | equation | compartment | EC | gene rule | PMID
3,4-Dihydroxy-L-Phenylalanine:Oxygen 4,5-Oxidoreductase (Recyclizing) | L-Dopa + O2 -> 4-(L-Alanin-3-yl)-2-hydroxy-cis,cis-muconate 6-semialdehyde + H+ | cytosol | 1.13.11.-, 1.13.11.29 | mtv:RVBD_0781 or cben:EG339_08980 | -
3,4-Dihydroxyphenylglycolaldehyde Reductase | 3,4-Dihydroxymandelaldehyde + NADH + H+ <-> 3,4-Dihydroxyphenylethyleneglycol + NAD | cytosol | 1.1.1.1 | bpe:BP0777 or mgk:FSB76_01850 or cben:EG339_10530 or bans:BAPAT_3413 or msal:DSM43276_04508 or btk:BT9727_3273 or ncl:C5F47_06625 or cben:EG339_23275 or cben:EG339_11295 | -
3-Fumarylpyruvate Fumarylhydrolase | 3-Fumarylpyruvate + H2O -> Pyruvate + H+ + Fumarate | cytosol | 3.7.1.-, 3.7.1.20, 3.7.1.5 | sdj:NCTC13534_04674 | -
4-Fumarylacetoacetate fumarylhydrola | Fumarylacetoacetate + H2O -> Acetoacetate + H+ + Fumarate | cytosol | 3.7.1.2 | cben:EG339_10480 | -
Gentisate:oxygen 1,2-oxidoreductase (decyclizing) | Gentisate + O2 -> Maleylpyruvate + H+ | cytosol | 1.13.11.4 | mgo:AFA91_26575 | -
5-Carboxymethyl-2-Hydroxymuconate Delta2,Delta4-2-Oxo,Delta3-Isomerase | 5-Carboxymethyl-2-hydroxymuconate <-> 5-Carboxy-2-oxohept-3-enedioate | cytosol | 5.3.3.10 | cben:EG339_02140 | -
L Tyrosine Carboxy Lyase Tyramine Forming | H+ + L-Tyrosine -> Tyramine + CO2 | cytosol | 4.1.1.25, 4.1.1.28 | mhey:H2LOC_015010 | -
3,4-Dihydroxy-L-Phenylalanine Carboxy-Lyase | H+ + L-Dopa -> Dopamine + CO2 | cytosol | 4.1.1.25, 4.1.1.28 | mhey:H2LOC_015010 | -
L-Tyrosine Phenol-Lyase (Deaminating; Pyruvate-Forming) | H2O + L-Tyrosine -> Phenol + NH3 + Pyruvate | cytosol | 4.1.99.2 | cnk:EG343_13340 | -
4-Hydroxyphenylethanol:NAD+ oxidoreductase | 4-Hydroxyphenylacetaldehyde + NADH + H+ <-> Tyrosol + NAD | cytosol | 1.1.1.1, 1.1.1.90 | cben:EG339_01550 | -
Homogentisate 1,2-dioxygenase | O2 + Homogentisate -> 4-Maleylacetoacetate + H+ | cytosol | 1.13.11.5 | cben:EG339_10510 | -

Genes: mtv:RVBD_0781, cben:EG339_08980, bpe:BP0777, mgk:FSB76_01850, cben:EG339_10530, bans:BAPAT_3413, msal:DSM43276_04508, btk:BT9727_3273, ncl:C5F47_06625, cben:EG339_23275, cben:EG339_11295, sdj:NCTC13534_04674, cben:EG339_10480, mgo:AFA91_26575, cben:EG339_02140, mhey:H2LOC_015010, cnk:EG343_13340, cben:EG339_01550, cben:EG339_10510